Aminoacyl-tRNA synthetases in Candidatus Bandiella numerosa

Genome GCF_029981845.1 (Alphaproteobacteria); 23 of 26 orthologous groups present.

- AlaS, Alanyl-tRNA synthetase (COG0013; EC 6.1.1.7): N3Z17_RS06255 (WP_282471857.1, 856 aa)
- AsnS, Aspartyl/asparaginyl-tRNA synthetase (COG0017; EC 6.1.1.22): N3Z17_RS02980 (WP_282472626.1, 273 aa)
- ArgS, Arginyl-tRNA synthetase (COG0018; EC 6.1.1.19): N3Z17_RS06735 (WP_282471949.1, 572 aa)
- AspS, Aspartyl-tRNA synthetase (COG0173; EC 6.1.1.12): N3Z17_RS03570 (WP_282471371.1, 605 aa)
- CysS, Cysteinyl-tRNA synthetase (COG0215; EC 6.1.1.16): N3Z17_RS00435 (WP_282472056.1, 446 aa)
- GatA, Asp-tRNAAsn/Glu-tRNAGln amidotransferase A subunit or related amidase (COG0154; EC 6.3.5.7): N3Z17_RS00280 (WP_282472029.1, 486 aa)
- GatB, Asp-tRNAAsn/Glu-tRNAGln amidotransferase B subunit (COG0064): N3Z17_RS02650 (WP_282472464.1, 484 aa)
- GatC, Asp-tRNAAsn/Glu-tRNAGln amidotransferase C subunit (COG0721): N3Z17_RS05450 (WP_282471710.1, 95 aa)
- GlyS, Glycyl-tRNA synthetase beta subunit (COG0751; EC 6.1.1.14): N3Z17_RS06870 (WP_282471975.1, 523 aa)
- GlyQ, Glycyl-tRNA synthetase alpha subunit (COG0752; EC 6.1.1.14): N3Z17_RS06140 (WP_282471837.1, 280 aa)
- HisS, Histidyl-tRNA synthetase (COG0124; EC 6.1.1.21): N3Z17_RS01830 (WP_282472313.1, 417 aa)
- IleS, Isoleucyl-tRNA synthetase (COG0060; EC 6.1.1.5): N3Z17_RS06885 (WP_282471977.1, 1049 aa)
- LeuS, Leucyl-tRNA synthetase (COG0495; EC 6.1.1.4): N3Z17_RS03125 (WP_282472548.1, 841 aa)
- LysS, Lysyl-tRNA synthetase (class I) (COG1384; EC 6.1.1.6): N3Z17_RS01050 (WP_282472174.1, 523 aa)
- MetG, Methionyl-tRNA synthetase (COG0143; EC 6.1.1.10): N3Z17_RS02600 (WP_282472454.1, 501 aa)
- PheS, Phenylalanyl-tRNA synthetase alpha subunit (COG0016; EC 6.1.1.20): N3Z17_RS05470 (WP_282471714.1, 354 aa)
- PheT, Phenylalanyl-tRNA synthetase beta subunit (COG0072; EC 6.1.1.20): N3Z17_RS01970 (WP_282472337.1, 800 aa)
- ProS, Prolyl-tRNA synthetase (COG0442; EC 6.1.1.15): N3Z17_RS05595 (WP_282471737.1, 434 aa)
- SerS, Seryl-tRNA synthetase (COG0172; EC 6.1.1.11): N3Z17_RS00410 (WP_282472051.1, 425 aa)
- TrpS, Tryptophanyl-tRNA synthetase (COG0180; EC 6.1.1.2): N3Z17_RS05825 (WP_282471777.1, 331 aa)
- TyrS, Tyrosyl-tRNA synthetase (COG0162; EC 6.1.1.1): N3Z17_RS00080 (WP_282471992.1, 410 aa)
- ThrS, Threonyl-tRNA synthetase (COG0441; EC 6.1.1.3): N3Z17_RS01305 (WP_282472219.1, 637 aa)
- ValS, Valyl-tRNA synthetase (COG0525; EC 6.1.1.9): N3Z17_RS01025 (WP_282472170.1, 820 aa)
Not found in this genome: GRS1 (COG0423), LysU (COG1190), SepRS (COG2024)
